Organism: Dinghuibacter silviterrae. Proteins placed by automatic annotation (unreviewed entries).

Sub-pathway: L-threonine from L-aspartate
Step 1 of 5: aspartate kinase (EC 2.7.2.4). Genes: EDB95_3536 (A0A4R8DE81), EDB95_2144 (A0A4V3GLW4)
  L-aspartate + ATP = 4-phospho-L-aspartate + ADP [RHEA:23776]
Step 1 of 5: aspartate kinase (EC 2.7.2.4); homoserine dehydrogenase (EC 1.1.1.3). Genes: EDB95_2078 (A0A4R8DUF5)
  L-aspartate + ATP = 4-phospho-L-aspartate + ADP [RHEA:23776]
  L-homoserine + NAD(+) = L-aspartate 4-semialdehyde + NADH + H(+) [RHEA:15757]
  L-homoserine + NADP(+) = L-aspartate 4-semialdehyde + NADPH + H(+) [RHEA:15761]
Step 2 of 5: aspartate-semialdehyde dehydrogenase (EC 1.2.1.11). Genes: asd (EDB95_0972, A0A4R8DQ99)
  L-aspartate 4-semialdehyde + phosphate + NADP(+) = 4-phospho-L-aspartate + NADPH + H(+) [RHEA:24284]
Step 3 of 5: homoserine dehydrogenase (EC 1.1.1.3). Genes: EDB95_1414 (A0A4R8DTB8)
  L-homoserine + NADP(+) = L-aspartate 4-semialdehyde + NADPH + H(+) [RHEA:15761]
Step 4 of 5: homoserine kinase (EC 2.7.1.39). Genes: thrB (EDB95_2079, A0A4R8DT27)
  L-homoserine + ATP = O-phospho-L-homoserine + ADP + H(+) [RHEA:13985]
Step 5 of 5: threonine synthase (EC 4.2.3.1). Genes: EDB95_2080 (A0A4R8DSL3)
  O-phospho-L-homoserine + H2O = L-threonine + phosphate [RHEA:10840]

Pathway: L-threonine biosynthesis (amino-acid biosynthesis) in Dinghuibacter silviterrae.
